LPS lipid A biosynthesis in Pseudarthrobacter sulfonivorans

Class: Bacterial outer membrane biogenesis. Proteins placed by automatic annotation (unreviewed entries).

Member: glucosamine-1-phosphate N-acetyltransferase (EC 2.3.1.157); UDP-N-acetylglucosamine diphosphorylase (EC 2.7.7.23). Genes: glmU (AU252_04040, A0A0U3PMY7)
  alpha-D-glucosamine 1-phosphate + acetyl-CoA = N-acetyl-alpha-D-glucosamine 1-phosphate + CoA + H(+) [RHEA:13725]
  N-acetyl-alpha-D-glucosamine 1-phosphate + UTP + H(+) = UDP-N-acetyl-alpha-D-glucosamine + diphosphate [RHEA:13509]
